Organism: Daucus carota
Source: MapMan bin assignment (PLAZA 5.0)

Genes assigned to this bin (51):
DCAR_000752, DCAR_002662, DCAR_003513, DCAR_003514, DCAR_004471, DCAR_004990, DCAR_005039, DCAR_006520, DCAR_006761, DCAR_007742, DCAR_008814, DCAR_009053, DCAR_009396, DCAR_009398, DCAR_009399, DCAR_009400, DCAR_009401, DCAR_009402, DCAR_009403, DCAR_010855, DCAR_010871, DCAR_011508, DCAR_011853, DCAR_011934, DCAR_012051,
DCAR_012730, DCAR_012996, DCAR_013815, DCAR_014234, DCAR_016199, DCAR_016997, DCAR_018155, DCAR_018156, DCAR_018158, DCAR_019428, DCAR_020226, DCAR_020227, DCAR_020228, DCAR_021235, DCAR_023072, DCAR_024472, DCAR_024771, DCAR_025014, DCAR_026342, DCAR_026614, DCAR_027541, DCAR_027706, DCAR_027766, DCAR_028477, DCAR_028674,
DCAR_029885

MapMan bin: RNA biosynthesis > transcriptional regulation > AP2/ERF  transcription factor superfamily > transcription factor (DREB)
Identifier: 15.5.7.2
Parent bin: RNA biosynthesis > transcriptional regulation > AP2/ERF  transcription factor superfamily
